CTP biosynthesis via de novo pathway in Brachybacterium phenoliresistens

Class: Pyrimidine metabolism. Proteins placed by automatic annotation (unreviewed entries).

Sub-pathway: UDP from UMP (UMPK route)
Step 1 of 1: UMP kinase (EC 2.7.4.22). Genes: pyrH (BF93_18665, Z9JTR6)
  UMP + ATP = UDP + ADP [RHEA:24400]

Sub-pathway: CTP from UDP
Step 2 of 2: CTP synthase (glutamine hydrolyzing) (EC 6.3.4.2). Genes: pyrG (BF93_08030, Z9JXQ0)
  UTP + L-glutamine + ATP + H2O = CTP + L-glutamate + ADP + phosphate + 2 H(+) [RHEA:26426]
  UTP + NH4(+) + ATP = CTP + ADP + phosphate + 2 H(+) [RHEA:16597]
  L-glutamine + H2O = L-glutamate + NH4(+) [RHEA:15889]
